Biotin biosynthesis in Corallococcus exercitus

Class: Cofactor biosynthesis. Proteins placed by automatic annotation (unreviewed entries).

Sub-pathway: 7,8-diaminononanoate from 8-amino-7-oxononanoate (SAM route)
Step 1 of 1: adenosylmethionine--8-amino-7-oxononanoate transaminase (EC 2.6.1.62). Genes: bioA (HMI49_38610, A0A7Y4KSD9)
  (8S)-8-amino-7-oxononanoate + S-adenosyl-L-methionine = S-adenosyl-4-methylsulfanyl-2-oxobutanoate + (7R,8S)-7,8-diammoniononanoate [RHEA:16861]

Sub-pathway: biotin from 7,8-diaminononanoate
Step 1 of 2: dethiobiotin synthase (EC 6.3.3.3). Genes: bioD (HMI49_24195, A0A7Y4KM25)
  (7R,8S)-7,8-diammoniononanoate + CO2 + ATP = (4R,5S)-dethiobiotin + ADP + phosphate + 3 H(+) [RHEA:15805]
Step 2 of 2: biotin synthase (EC 2.8.1.6). Genes: bioB (HMI49_24205, A0A3A8HZL5)
  (4R,5S)-dethiobiotin + (sulfur carrier)-SH + 2 reduced [2Fe-2S]-[ferredoxin] + 2 S-adenosyl-L-methionine = (sulfur carrier)-H + biotin + 2 5'-deoxyadenosine + 2 L-methionine + 2 oxidized [2Fe-2S]-[ferredoxin] [RHEA:22060]

Not placed at a step:
Member: 8-amino-7-oxononanoate synthase (EC 2.3.1.47). Genes: bioF (HMI49_24200, A0A3A8HQG7)
  6-carboxyhexanoyl-[ACP] + L-alanine + H(+) = (8S)-8-amino-7-oxononanoate + holo-[ACP] + CO2 [RHEA:42288]
